Organism: Lactococcus garvieae Lg2. Proteins placed by automatic annotation (unreviewed entries).

Member: glycerol-3-phosphate dehydrogenase [NAD(P)(+)] (EC 1.1.1.94); glycerol-3-phosphate dehydrogenase (NAD(+)) (EC 1.1.1.8). Genes: gpsA (LCGL_1351, F9VER0)
  sn-glycerol 3-phosphate + NAD(+) = dihydroxyacetone phosphate + NADH + H(+) [RHEA:11092]
  sn-glycerol 3-phosphate + NADP(+) = dihydroxyacetone phosphate + NADPH + H(+) [RHEA:11096]

Pathway: glycerophospholipid metabolism (membrane lipid metabolism) in Lactococcus garvieae Lg2.
